Glycerol degradation via glycerol kinase pathway in Ooceraea biroi

Class: Polyol metabolism. Proteins placed by automatic annotation (unreviewed entries).

Sub-pathway: sn-glycerol 3-phosphate from glycerol
Step 1 of 1: glycerol kinase (EC 2.7.1.30). Genes: X777_15167 (A0A026VVN0), X777_09377 (A0A026X172)
  glycerol + ATP = sn-glycerol 3-phosphate + ADP + H(+) [RHEA:21644]

Not placed at a step:
Other members. Genes: X777_08902 (A0A026W800)
